# Terpenoid backbone biosynthesis - Singulisphaera acidiphila
KEGG pathway saci00900
Organism: Singulisphaera acidiphila (Prokaryotes > Bacteria > Planctomycetota > Singulisphaera)
Derived from the reference map by orthology, which does not show that the pathway is active here.
Class: Metabolism > Metabolism of terpenoids and polyketides

[C5 isoprenoid biosynthesis, non-mevalonate pathway (module M00096, partly present)]
1) D-Glyceraldehyde 3-phosphate + Pyruvate <=> 1-Deoxy-D-xylulose 5-phosphate. Pyruvate + D-Glyceraldehyde 3-phosphate <=> 1-Deoxy-D-xylulose 5-phosphate + CO2 (R05636, EC 2.2.1.7). Catalysed by 1-deoxy-D-xylulose-5-phosphate synthase: Sinac_7457.
2) 1-Deoxy-D-xylulose 5-phosphate => 2-C-Methyl-D-erythritol 4-phosphate. 2-C-Methyl-D-erythritol 4-phosphate + NADP+ <=> 1-Deoxy-D-xylulose 5-phosphate + NADPH + H+ (R05688, EC 1.1.1.267). Catalysed by 1-deoxy-D-xylulose-5-phosphate reductoisomerase: Sinac_2331.
3) 2-C-Methyl-D-erythritol 4-phosphate => 4-(Cytidine 5'-diphospho)-2-C-methyl-D-erythritol. 2-C-Methyl-D-erythritol 4-phosphate + CTP <=> 4-(Cytidine 5'-diphospho)-2-C-methyl-D-erythritol + Diphosphate (R05633, EC 2.7.7.60). Catalysed by 2-C-methyl-D-erythritol 4-phosphate cytidylyltransferase: Sinac_4863.
4) 4-(Cytidine 5'-diphospho)-2-C-methyl-D-erythritol => 2-Phospho-4-(cytidine 5'-diphospho)-2-C-methyl-D-erythritol. 4-(Cytidine 5'-diphospho)-2-C-methyl-D-erythritol + ATP <=> 2-Phospho-4-(cytidine 5'-diphospho)-2-C-methyl-D-erythritol + ADP (R05634, EC 2.7.1.148). Catalysed by 4-diphosphocytidyl-2-C-methyl-D-erythritol kinase: Sinac_5418.
5) 2-Phospho-4-(cytidine 5'-diphospho)-2-C-methyl-D-erythritol => 2-C-Methyl-D-erythritol 2,4-cyclodiphosphate. 2-Phospho-4-(cytidine 5'-diphospho)-2-C-methyl-D-erythritol <=> 2-C-Methyl-D-erythritol 2,4-cyclodiphosphate + CMP (R05637, EC 4.6.1.12). Catalysed by 2-C-methyl-D-erythritol 2,4-cyclodiphosphate synthase: Sinac_5255.
6) 2-C-Methyl-D-erythritol 2,4-cyclodiphosphate => 1-Hydroxy-2-methyl-2-butenyl 4-diphosphate. 2-C-Methyl-D-erythritol 2,4-cyclodiphosphate + 2 Reduced ferredoxin <=> 1-Hydroxy-2-methyl-2-butenyl 4-diphosphate + H2O + 2 Oxidized ferredoxin (R08689, EC 1.17.7.1). Catalysed by (E)-4-hydroxy-3-methylbut-2-enyl-diphosphate synthase: Sinac_1923. Alternatively: 1-Hydroxy-2-methyl-2-butenyl 4-diphosphate + H2O + Oxidized flavodoxin <=> 2-C-Methyl-D-erythritol 2,4-cyclodiphosphate + Reduced flavodoxin (R10859, EC 1.17.7.3). Catalysed by (E)-4-hydroxy-3-methylbut-2-enyl-diphosphate synthase: Sinac_1923.
7) 1-Hydroxy-2-methyl-2-butenyl 4-diphosphate => Isopentenyl diphosphate. 1-Hydroxy-2-methyl-2-butenyl 4-diphosphate + 2 Reduced ferredoxin + 2 H+ <=> Isopentenyl diphosphate + 2 Oxidized ferredoxin + H2O (R05884, EC 1.17.7.4). Catalysed by 4-hydroxy-3-methylbut-2-en-1-yl diphosphate reductase: Sinac_3035, Sinac_5576.
8) Isopentenyl diphosphate <=> Dimethylallyl diphosphate. Reaction R01123. No gene is listed for this step.

[C10-C20 isoprenoid biosynthesis, bacteria (module M00364, partly present)]
1) Dimethylallyl diphosphate + Isopentenyl diphosphate => Geranyl diphosphate. Dimethylallyl diphosphate + Isopentenyl diphosphate <=> Diphosphate + Geranyl diphosphate (R01658, EC 2.5.1.1). Catalysed by geranylgeranyl diphosphate synthase, type II: Sinac_7456.
2) Geranyl diphosphate + Isopentenyl diphosphate => trans,trans-Farnesyl diphosphate. Geranyl diphosphate + Isopentenyl diphosphate <=> Diphosphate + trans,trans-Farnesyl diphosphate (R02003, EC 2.5.1.10). Catalysed by geranylgeranyl diphosphate synthase, type II: Sinac_7456.
3) trans,trans-Farnesyl diphosphate + Isopentenyl diphosphate => Geranylgeranyl diphosphate. trans,trans-Farnesyl diphosphate + Isopentenyl diphosphate <=> Diphosphate + Geranylgeranyl diphosphate (R02061, EC 2.5.1.29). Catalysed by geranylgeranyl diphosphate synthase, type II: Sinac_7456.

[Further reactions]
Acetyl-CoA <=> Acetoacetyl-CoA. 2 Acetyl-CoA <=> CoA + Acetoacetyl-CoA (R00238, EC 2.3.1.9). Catalysed by acetyl-CoA C-acetyltransferase: Sinac_6120.
trans-Anhydromevalonate 5-phosphate => Isopentenyl phosphate. trans-Anhydromevalonate 5-phosphate <=> Isopentenyl phosphate + CO2 (R12895, EC 4.1.1.126). Catalysed by flavin prenyltransferase: Sinac_1697.
1-Hydroxy-2-methyl-2-butenyl 4-diphosphate => Dimethylallyl diphosphate. Dimethylallyl diphosphate + 2 Oxidized ferredoxin + H2O <=> 1-Hydroxy-2-methyl-2-butenyl 4-diphosphate + 2 Reduced ferredoxin + 2 H+ (R08210, EC 1.17.7.4). Catalysed by 4-hydroxy-3-methylbut-2-en-1-yl diphosphate reductase: Sinac_3035, Sinac_5576.
trans,trans-Farnesyl diphosphate => di-trans,poly-cis-Undecaprenyl diphosphate. trans,trans-Farnesyl diphosphate + 8 Isopentenyl diphosphate <=> di-trans,poly-cis-Undecaprenyl diphosphate + 8 Diphosphate (R06447, EC 2.5.1.31). Catalysed by undecaprenyl diphosphate synthase: Sinac_6805.
trans,trans-Farnesyl diphosphate => all-trans-Octaprenyl diphosphate. trans,trans-Farnesyl diphosphate + 5 Isopentenyl diphosphate <=> all-trans-Octaprenyl diphosphate + 5 Diphosphate (R09248, EC 2.5.1.90). Catalysed by octaprenyl-diphosphate synthase: Sinac_2664.
S-Farnesyl protein => Protein C-terminal S-farnesyl-L-cysteine. S-Farnesyl protein + H2O <=> Protein C-terminal S-farnesyl-L-cysteine + Peptide (R09845, EC 3.4.24.84). Catalysed by STE24 endopeptidase: Sinac_3192.
